Coenzyme A biosynthesis in Candidatus Jettenia caeni

Class: Cofactor biosynthesis. Proteins placed by automatic annotation (unreviewed entries).

Sub-pathway: CoA from (R)-pantothenate
Step 1 of 5: pantothenate kinase (EC 2.7.1.33). Genes: coaX (KSU1_C0153, I3IJ54)
  (R)-pantothenate + ATP = (R)-4'-phosphopantothenate + ADP + H(+) [RHEA:16373]
Step 4 of 5: pantetheine-phosphate adenylyltransferase (EC 2.7.7.3). Genes: coaD (KSU1_D0800, I3IQW4)
  (R)-4'-phosphopantetheine + ATP + H(+) = 3'-dephospho-CoA + diphosphate [RHEA:19801]
Step 5 of 5: dephospho-CoA kinase (EC 2.7.1.24). Genes: coaE (KSU1_C0415, I3IJW6)
  3'-dephospho-CoA + ATP = ADP + CoA + H(+) [RHEA:18245]
